Amino acid metabolism > degradation > aromatic amino acid > tyrosine > maleylacetoacetate isomerase
Aquilegia oxysepala, MapMan bin assignment (PLAZA 5.0)

Identifier: 4.2.8.4.3
Parent bin: Amino acid metabolism > degradation > aromatic amino acid > tyrosine

Genes assigned to this bin (1):
- Aqoxy6G00007
